Isopentenyl diphosphate biosynthesis via mevalonate pathway in Drosophila erecta

Class: Isoprenoid biosynthesis. Proteins placed by automatic annotation (unreviewed entries).

Sub-pathway: isopentenyl diphosphate from (R)-mevalonate
Step 1 of 3: mevalonate kinase (EC 2.7.1.36). Genes: Dere\GG22565 (Dere_GG22565, B3NRX6)
  (R)-mevalonate + ATP = (R)-5-phosphomevalonate + ADP + H(+) [RHEA:17065]

Not placed at a step:
Other members. Genes: Dere\GG21619 (Dere_GG21619, B3NL48)
